Glycine biosynthesis in Sunxiuqinia elliptica

Class: Amino-acid biosynthesis. Proteins placed by automatic annotation (unreviewed entries).

Sub-pathway: glycine from L-serine
Step 1 of 1: glycine hydroxymethyltransferase (EC 2.1.2.1). Genes: glyA (SAMN05216283_11098, A0A1I2K011)
  (6R)-5,10-methylene-5,6,7,8-tetrahydrofolate + glycine + H2O = (6S)-5,6,7,8-tetrahydrofolate + L-serine [RHEA:15481]
